Organism: Amycolatopsis cihanbeyliensis. Proteins placed by automatic annotation (unreviewed entries).

Sub-pathway: pyridoxine 5'-phosphate from D-erythrose 4-phosphate
Step 3 of 5: phosphoserine transaminase (EC 2.6.1.52). Genes: serC (FB471_2620, A0A542DII1)
  4-(phosphooxy)-L-threonine + 2-oxoglutarate = (R)-3-hydroxy-2-oxo-4-phosphooxybutanoate + L-glutamate [RHEA:16573]
  O-phospho-L-serine + 2-oxoglutarate = 3-phosphooxypyruvate + L-glutamate [RHEA:14329]

Pathway: pyridoxine 5'-phosphate biosynthesis (cofactor biosynthesis) in Amycolatopsis cihanbeyliensis.
